Pentose phosphate pathway in Neisseria iguanae

Class: Carbohydrate degradation. Proteins placed by automatic annotation (unreviewed entries).

Sub-pathway: D-ribose 5-phosphate from D-ribulose 5-phosphate (non-oxidative stage)
Step 1 of 1: ribose-5-phosphate isomerase (EC 5.3.1.6). Genes: rpiA (C7N83_06495, A0A2P7U093)
  aldehydo-D-ribose 5-phosphate = D-ribulose 5-phosphate [RHEA:14657]

Sub-pathway: D-glyceraldehyde 3-phosphate and beta-D-fructose 6-phosphate from D-ribose 5-phosphate and D-xylulose 5-phosphate (non-oxidative stage)
Step 2 of 3: transaldolase (EC 2.2.1.2). Genes: tal (C7N83_09455, A0A2P7TYY0)
  D-sedoheptulose 7-phosphate + D-glyceraldehyde 3-phosphate = D-erythrose 4-phosphate + beta-D-fructose 6-phosphate [RHEA:17053]

Sub-pathway: D-ribulose 5-phosphate from D-glucose 6-phosphate (oxidative stage)
Step 1 of 3: glucose-6-phosphate dehydrogenase (NADP(+)) (EC 1.1.1.49); glucose-6-phosphate dehydrogenase [NAD(P)(+)] (EC 1.1.1.363). Genes: zwf (C7N83_00775, A0A2P7U343)
  D-glucose 6-phosphate + NADP(+) = 6-phospho-D-glucono-1,5-lactone + NADPH + H(+) [RHEA:15841]
Step 2 of 3: 6-phosphogluconolactonase (EC 3.1.1.31). Genes: pgl (C7N83_00770, A0A2P7U368)
  6-phospho-D-glucono-1,5-lactone + H2O = 6-phospho-D-gluconate + H(+) [RHEA:12556]
Step 3 of 3: phosphogluconate dehydrogenase (NADP(+)-dependent, decarboxylating) (EC 1.1.1.44). Genes: C7N83_08880 (A0A2P7TZ33)
  6-phospho-D-gluconate + NADP(+) = D-ribulose 5-phosphate + CO2 + NADPH [RHEA:10116]
